Organism: Acerihabitans arboris. Proteins placed by automatic annotation (unreviewed entries).

Member: aconitate hydratase (EC 4.2.1.3); 2-methylisocitrate dehydratase (EC 4.2.1.99). Genes: acnB (GRH90_00545, A0A845SF54)
  citrate = D-threo-isocitrate [RHEA:10336]
  (2S,3R)-3-hydroxybutane-1,2,3-tricarboxylate = 2-methyl-cis-aconitate + H2O [RHEA:17941]

Pathway: propanoate degradation (organic acid metabolism) in Acerihabitans arboris.
